Mucilaginibacter sp. X4EP1
==========================

Carbohydrate-active enzymes of this genome, by CAZy family (locus or protein name [GenBank protein]).
Taxonomy ID: 2723092
Lineage: cellular organisms; Bacteria; Pseudomonadati; FCB group; Bacteroidota/Chlorobiota group; Bacteroidota; Sphingobacteriia; Sphingobacteriales; Sphingobacteriaceae; Mucilaginibacter; unclassified Mucilaginibacter
Glycoside Hydrolases (GH) in 135 proteins; GlycosylTransferases (GT) in 88 proteins; Polysaccharide Lyases (PL) in 2 proteins; Carbohydrate Esterases (CE) in 10 proteins; Carbohydrate-Binding Modules (CBM) in 13 proteins

GH1 (1): HDF24_15740 [XPY83484.1]
GH2 (7): HDF24_20380 [XPY84391.1]; HDF24_20405 [XPY84396.1]; HDF24_07525 [XPY86964.1]; HDF24_01990 (GalB) [XPY85885.1]; HDF24_21505 [XPY84610.1]; HDF24_19755 [XPY84269.1]; HDF24_11120 [XPY87662.1]
GH3 (12): HDF24_19585 [XPY84237.1]; HDF24_24315 [XPY85166.1]; HDF24_14200 [XPY83187.1]; HDF24_24355 [XPY85174.1]; HDF24_21540 (BglX) [XPY84617.1]; HDF24_10905 [XPY87619.1]; HDF24_09050 [XPY87261.1]; HDF24_13345 [XPY88091.1]; HDF24_06875 [XPY86837.1]; HDF24_06010 [XPY86668.1]; HDF24_06880 [XPY86838.1]; HDF24_25365 [XPY85375.1]
GH5 (5): HDF24_06235 [XPY86711.1]; HDF24_10995 [XPY87637.1]; HDF24_19790 [XPY84276.1]; HDF24_15775 [XPY83490.1]; HDF24_09885 [XPY87419.1]
GH8 (1): HDF24_21485 [XPY84606.1]
GH9 (2): HDF24_08805 [XPY87213.1]; HDF24_13340 [XPY88090.1]
GH10 (1): HDF24_25345 [XPY85371.1]
GH13 (6): HDF24_21445 [XPY84598.1]; HDF24_22005 [XPY84709.1]; HDF24_19035 [XPY84127.1]; HDF24_15405 [XPY83420.1]; HDF24_04775 (PulA) [XPY86432.1]; HDF24_21990 [XPY84706.1]
GH15 (1): HDF24_15160 [XPY83371.1]
GH16 (2): HDF24_10700 [XPY87578.1]; HDF24_06255 [XPY86715.1]
GH16+CBM92 (1): HDF24_06250 [XPY86714.1]
GH18 (4): HDF24_21870 [XPY84683.1]; HDF24_09910 [XPY87424.1]; HDF24_03935 [XPY86268.1]; HDF24_21395 [XPY84588.1]
GH18+CBM13 (1): HDF24_21860 [XPY84681.1]
GH18+CE4+GT2 (1): HDF24_09130 [XPY87276.1]
GH19 (1): HDF24_12735 [XPY87970.1]
GH20 (6): HDF24_20985 [XPY84508.1]; HDF24_19445 [XPY84209.1]; HDF24_00730 [XPY85644.1]; HDF24_05645 [XPY86597.1]; HDF24_24895 [XPY85282.1]; HDF24_18290 [XPY83982.1]
GH23 (1): HDF24_00060 [XPY85511.1]
GH23+CBM50+CBM50 (1): HDF24_09550 [XPY87358.1]
GH24 (1): HDF24_24110 [XPY85128.1]
GH25 (1): HDF24_25895 [XPY85478.1]
GH26 (3): HDF24_20395 [XPY84394.1]; HDF24_22580 [XPY84824.1]; HDF24_18345 [XPY83993.1]
GH27 (3): HDF24_13615 [XPY83070.1]; HDF24_24500 [XPY85203.1]; HDF24_22585 [XPY84825.1]
GH28 (4): HDF24_22590 [XPY84826.1]; HDF24_24675 [XPY85238.1]; HDF24_20375 [XPY84390.1]; HDF24_13740 [XPY83095.1]
GH29 (6): HDF24_19440 [XPY84208.1]; HDF24_19800 [XPY84278.1]; HDF24_24290 [XPY85161.1]; HDF24_13670 [XPY83081.1]; HDF24_21115 [XPY84534.1]; HDF24_20420 [XPY84399.1]
GH30 (4): HDF24_25050 [XPY85313.1]; HDF24_13640 [XPY83075.1]; HDF24_07790 [XPY87016.1]; HDF24_23135 [XPY84933.1]
GH30+CBM92 (1): HDF24_06245 [XPY86713.1]
GH31 (5): HDF24_18755 [XPY84072.1]; HDF24_19040 [XPY84128.1]; HDF24_21980 [XPY84704.1]; HDF24_19785 [XPY84275.1]; HDF24_08165 [XPY87088.1]
GH35 (3): HDF24_10540 [XPY87546.1]; HDF24_19450 [XPY84210.1]; HDF24_13645 [XPY83076.1]
GH36 (1): HDF24_07060 [XPY86874.1]
GH37 (1): HDF24_17895 (TreF) [XPY83906.1]
GH39 (1): HDF24_19710 [XPY84262.1]
GH43 (3): HDF24_13770 [XPY83101.1]; HDF24_06080 [XPY86680.1]; HDF24_19605 [XPY84241.1]
GH43+CBM91 (1): HDF24_19715 [XPY84263.1]
GH51 (3): HDF24_22600 [XPY84828.1]; HDF24_06865 [XPY86835.1]; HDF24_19760 [XPY84270.1]
GH53 (2): HDF24_08825 [XPY87217.1]; HDF24_13350 [XPY88092.1]
GH65 (2): HDF24_17865 [XPY83900.1]; HDF24_21995 [XPY84707.1]
GH73 (1): HDF24_00190 [XPY85537.1]
GH73+CBM50 (1): HDF24_00195 [XPY85538.1]
GH78 (2): HDF24_14530 [XPY83249.1]; HDF24_02430 [XPY85972.1]
GH79 (2): HDF24_04170 [XPY86315.1]; HDF24_11295 [XPY87697.1]
GH87 (1): HDF24_12215 [XPY87870.1]
GH88 (1): HDF24_18735 [XPY84068.1]
GH89 (2): HDF24_13750 [XPY83097.1]; HDF24_25675 [XPY85434.1]
GH92 (7): HDF24_04210 [XPY86323.1]; HDF24_18110 [XPY83947.1]; HDF24_16200 [XPY83575.1]; HDF24_19570 [XPY84234.1]; HDF24_21865 [XPY84682.1]; HDF24_13820 [XPY83111.1]; HDF24_19435 [XPY84207.1]
GH97 (4): HDF24_14240 [XPY83195.1]; HDF24_19740 (fragment) [XPY88151.1]; HDF24_24975 [XPY85298.1]; HDF24_20400 [XPY84395.1]
GH108 (1): HDF24_07540 [XPY86967.1]
GH115 (1): HDF24_25340 [XPY85370.1]
GH125 (1): HDF24_10085 [XPY87458.1]
GH130 (3): HDF24_23585 [XPY85023.1]; HDF24_24265 [XPY85156.1]; HDF24_22610 [XPY84830.1]
GH139 (1): HDF24_19595 [XPY84239.1]
GH146 (1): HDF24_13675 [XPY83082.1]
GH171 (1): HDF24_21670 [XPY84643.1]
GHnc (4): HDF24_11895 [XPY87808.1]; HDF24_13195 [XPY88061.1]; HDF24_13390 [XPY88100.1]; HDF24_04035 [XPY86288.1]
GT1 (4): HDF24_25240 [XPY85350.1]; HDF24_18655 [XPY84052.1]; HDF24_22810 [XPY84870.1]; HDF24_09415 [XPY87333.1]
GT2 (34): HDF24_19900 [XPY84297.1]; HDF24_14815 [XPY83304.1]; HDF24_09015 [XPY87254.1]; HDF24_18100 [XPY83945.1]; HDF24_09020 [XPY87255.1]; HDF24_01600 [XPY85809.1]; HDF24_18230 [XPY83970.1]; HDF24_16695 [XPY83673.1]; HDF24_07100 [XPY86882.1]; HDF24_07085 [XPY86879.1]; HDF24_15955 [XPY83526.1]; HDF24_11910 [XPY87811.1]; HDF24_01635 [XPY85816.1]; HDF24_01715 [XPY85832.1]; HDF24_09010 [XPY87253.1]; HDF24_01645 [XPY85818.1]; HDF24_12580 [XPY87940.1]; HDF24_14765 [XPY83294.1]; HDF24_01610 [XPY85811.1]; HDF24_01615 [XPY85812.1]; HDF24_09870 [XPY87416.1]; HDF24_01550 (XrtY) [XPY85799.1]; HDF24_01345 [XPY85763.1]; HDF24_01865 [XPY85860.1]; HDF24_17100 [XPY83751.1]; HDF24_22320 [XPY84772.1]; HDF24_14430 [XPY83232.1]; HDF24_21750 [XPY84659.1]; HDF24_11955 [XPY87820.1]; HDF24_18235 [XPY83971.1]; HDF24_17090 [XPY83749.1]; HDF24_19845 [XPY84286.1]; HDF24_19840 [XPY84285.1]; HDF24_09370 [XPY87324.1]
GT4 (28): HDF24_01575 [XPY85804.1]; HDF24_01640 [XPY85817.1]; HDF24_01690 [XPY85827.1]; HDF24_14775 [XPY83296.1]; HDF24_07170 [XPY86896.1]; HDF24_07175 [XPY86897.1]; HDF24_14785 [XPY83298.1]; HDF24_17085 [XPY83748.1]; HDF24_11970 [XPY87823.1]; HDF24_23595 [XPY85025.1]; HDF24_07105 [XPY86883.1]; HDF24_19825 [XPY84282.1]; HDF24_14780 [XPY83297.1]; HDF24_19870 [XPY84291.1]; HDF24_11975 [XPY87824.1]; HDF24_14755 [XPY83292.1]; HDF24_19890 [XPY84295.1]; HDF24_01590 [XPY85807.1]; HDF24_01630 [XPY85815.1]; HDF24_23600 [XPY85026.1]; HDF24_01560 [XPY85801.1]; HDF24_19815 (fragment) [XPY84280.1]; HDF24_22450 [XPY84798.1]; HDF24_01810 (BshA) [XPY85849.1]; HDF24_14790 [XPY83299.1]; HDF24_04030 [XPY86287.1]; HDF24_14805 [XPY83302.1]; HDF24_09365 [XPY87323.1]
GT5 (2): HDF24_07750 (fragment) [XPY87008.1]; HDF24_07235 [XPY86909.1]
GT9 (2): HDF24_09030 [XPY87257.1]; HDF24_12605 [XPY87945.1]
GT19 (1): HDF24_05795 (LpxB) [XPY86626.1]
GT20 (1): HDF24_15155 [XPY83370.1]
GT28 (1): HDF24_10055 (MurG) [XPY88129.1]
GT30 (1): HDF24_01350 [XPY85764.1]
GT35 (1): HDF24_21720 (GlgP) [XPY84653.1]
GT51 (5): HDF24_22945 (MtgA) [XPY84895.1]; HDF24_25060 (PbpC) [XPY85315.1]; HDF24_08585 [XPY87171.1]; HDF24_16215 [XPY83578.1]; HDF24_04790 [XPY86435.1]
GT119 (2): HDF24_10050 [XPY87452.1]; HDF24_10665 (RodA) [XPY87571.1]
GTnc (5): HDF24_09005 [XPY87252.1]; HDF24_01585 [XPY85806.1]; HDF24_17105 [XPY83752.1]; HDF24_11940 [XPY87817.1]; HDF24_01620 [XPY85813.1]
PL38 (1): HDF24_18750 [XPY84071.1]
PLnc (1): HDF24_18745 [XPY84070.1]
CE2 (2): HDF24_16605 [XPY83655.1]; HDF24_02325 [XPY85951.1]
CE4 (1): HDF24_08720 [XPY87196.1]
CE9 (1): HDF24_05575 (NagA) [XPY86583.1]
CE11 (1): HDF24_05480 [XPY88112.1]
CE14 (1): HDF24_23215 (Bshb1) [XPY84949.1]
CE20 (2): HDF24_16525 [XPY83639.1]; HDF24_25330 [XPY85368.1]
CEnc (1): HDF24_09955 [XPY87433.1]
CBM13 (1): HDF24_13635 [XPY83074.1]
CBM48+CBM48+CBM48+CBM48 (1): HDF24_20685 [XPY84450.1]
CBM48+GH13 (2): HDF24_10685 [XPY87575.1]; HDF24_21975 (GlgB) [XPY84703.1]
CBM50 (1): HDF24_16575 [XPY83649.1]
CBM92 (1): HDF24_19535 [XPY84227.1]
CBMnc (1): HDF24_11605 [XPY87755.1]